Valine, leucine, and isoleucine metabolism in Sulfurospirillum barnesii SES 3
Subsystem of EMBL GEMs Sulfurospirillum barnesii SES 3, a genome-scale metabolic model of Sulfurospirillum barnesii SES 3. It holds 15 reactions and 11 genes.
The model file names no subsystems; reactions are grouped by the subsystem or pathway that their identifiers have in BiGG, VMH, KEGG or MetaCyc, so a group may be only a fragment of its pathway.

1. Acetolactate synthase (ACLS), EC 2.2.1.6
   H+ + 2 Pyruvate => (S)-2-Acetolactate + CO2  (cytosol)
   Genes: WP_014769478.1 and WP_014769479.1

2. Ketol-acid reductoisomerase (2,3-dihydroxy-3-methylbutanoate) (KARA1), EC 1.1.1.86
   (R)-2,3-Dihydroxy-3-methylbutanoate + NADP+ <=> (S)-2-Acetolactate + H+ + NADPH  (cytosol)
   Genes: WP_014769104.1

3. Dihydroxy-acid dehydratase (2,3-dihydroxy-3-methylbutanoate) (DHAD1), EC 4.2.1.9
   (R)-2,3-Dihydroxy-3-methylbutanoate => 3-Methyl-2-oxobutanoate + H2O  (cytosol)
   Genes: WP_014768274.1

4. 2-isopropylmalate synthase (IPPS), EC 2.3.3.13
   3-Methyl-2-oxobutanoate + Acetyl-CoA + H2O => 3-Carboxy-3-hydroxy-4-methylpentanoate + CoA + H+  (cytosol)
   Genes: WP_014769005.1 or WP_014770000.1

5. 2-isopropylmalate hydratase (IPPMIb), EC 4.2.1.33
   2-Isopropylmaleate + H2O <=> 3-Carboxy-3-hydroxy-4-methylpentanoate  (cytosol)
   Genes: WP_014769730.1 and WP_014770654.1

6. Valine transaminase (VALTA), EC 2.6.1.6
   2-Oxoglutarate + L-Valine <=> 3-Methyl-2-oxobutanoate + L-Glutamate  (cytosol)
   Genes: WP_014768408.1

7. Isoleucine transaminase (ILETA), EC 2.6.1.42
   2-Oxoglutarate + L-Isoleucine <=> (S)-3-Methyl-2-oxopentanoate + L-Glutamate  (cytosol)
   Genes: WP_014768408.1

8. Leucine transaminase (irreversible) (LEUTAi), EC 2.6.1.67
   4-Methyl-2-oxopentanoate + L-Glutamate => 2-Oxoglutarate + L-Leucine  (cytosol)
   Genes: WP_014768408.1

9. 3-isopropylmalate dehydrogenase (IPMD), EC 1.1.1.85
   3-Carboxy-2-hydroxy-4-methylpentanoate + NAD+ => 3-Carboxy-4-methyl-2-oxopentanoate + H+ + NADH  (cytosol)
   Genes: WP_014769729.1

10. 2-Oxo-4-methyl-3-carboxypentanoate decarboxylation (OMCDC), EC 1.1.1.85
   3-Carboxy-4-methyl-2-oxopentanoate + H+ => 4-Methyl-2-oxopentanoate + CO2  (cytosol)
   Genes: none (spontaneous)

11. 3-isopropylmalate dehydratase (IPPMIa), EC 4.2.1.33
   3-Carboxy-2-hydroxy-4-methylpentanoate <=> 2-Isopropylmaleate + H2O  (cytosol)
   Genes: WP_014769730.1 and WP_014770654.1

12. L-threonine deaminase (THRD_L), EC 4.3.1.19
   L-Threonine => 2-Oxobutanoate + Ammonium  (cytosol)
   Genes: WP_014769448.1

13. 2-aceto-2-hydroxybutanoate synthase (ACHBS), EC 2.2.1.6
   2-Oxobutanoate + H+ + Pyruvate => (S)-2-Aceto-2-hydroxybutanoate + CO2  (cytosol)
   Genes: WP_014769478.1 and WP_014769479.1

14. Ketol-acid reductoisomerase (2-Acetolactate) (KARA2), EC 1.1.1.86
   (S)-2-Aceto-2-hydroxybutanoate + H+ + NADPH <=> (R)-2,3-Dihydroxy-3-methylpentanoate + NADP+  (cytosol)
   Genes: WP_014769104.1

15. Dihydroxy-acid dehydratase (2,3-dihydroxy-3-methylpentanoate) (DHAD2), EC 4.2.1.9
   (R)-2,3-Dihydroxy-3-methylpentanoate => (S)-3-Methyl-2-oxopentanoate + H2O  (cytosol)
   Genes: WP_014768274.1

Genes: WP_014769478.1, WP_014769479.1, WP_014768274.1, WP_014768408.1, WP_014769729.1, WP_014769730.1, WP_014770654.1, WP_014769005.1, WP_014770000.1, WP_014769104.1, WP_014769448.1